Fatty acid biosynthesis in Chimaeribacter arupi

Class: Lipid metabolism. Proteins placed by automatic annotation (unreviewed entries).

Member: enoyl-[acyl-carrier-protein] reductase (NADH) (EC 1.3.1.9). Genes: CYR34_00805 (A0A2N5ESU2)
  a 2,3-saturated acyl-[ACP] + NAD(+) = a (2E)-enoyl-[ACP] + NADH + H(+) [RHEA:10240]
Member: beta-ketoacyl-[acyl-carrier-protein] synthase III (EC 2.3.1.180). Genes: fabH (CYR34_01775, A0A2N5ETB5)
  malonyl-[ACP] + acetyl-CoA + H(+) = 3-oxobutanoyl-[ACP] + CO2 + CoA [RHEA:12080]
Member: 3-hydroxyacyl-[acyl-carrier-protein] dehydratase (EC 4.2.1.59); trans-2-decenoyl-[acyl-carrier-protein] isomerase (EC 5.3.3.14). Genes: fabA (CYR34_02250, A0A2N5ETP6)
  a (3R)-hydroxyacyl-[ACP] = a (2E)-enoyl-[ACP] + H2O [RHEA:13097]
  (3R)-hydroxydecanoyl-[ACP] = (2E)-decenoyl-[ACP] + H2O [RHEA:41860]
  (2E)-decenoyl-[ACP] = (3Z)-decenoyl-[ACP] [RHEA:23568]
Member: 3-oxoacyl-[acyl-carrier-protein] reductase (EC 1.1.1.100). Genes: CYR34_01765 (A0A2N5ETB2)
  a (3R)-hydroxyacyl-[ACP] + NADP(+) = a 3-oxoacyl-[ACP] + NADPH + H(+) [RHEA:17397]
Member: beta-ketoacyl-[acyl-carrier-protein] synthase I (EC 2.3.1.41). Genes: CYR34_07350 (A0A2N5EPZ8)
  a fatty acyl-[ACP] + malonyl-[ACP] + H(+) = a 3-oxoacyl-[ACP] + holo-[ACP] + CO2 [RHEA:22836]
  (3Z)-decenoyl-[ACP] + malonyl-[ACP] + H(+) = 3-oxo-(5Z)-dodecenoyl-[ACP] + holo-[ACP] + CO2 [RHEA:54940]
Member: beta-ketoacyl-[acyl-carrier-protein] synthase I (EC 2.3.1.41); beta-ketoacyl-[acyl-carrier-protein] synthase II (EC 2.3.1.179). Genes: fabF (CYR34_10615, A0A2N5EMX4), CYR34_01755 (A0A2N5ETF5)
  a fatty acyl-[ACP] + malonyl-[ACP] + H(+) = a 3-oxoacyl-[ACP] + holo-[ACP] + CO2 [RHEA:22836]
  (9Z)-hexadecenoyl-[ACP] + malonyl-[ACP] + H(+) = 3-oxo-(11Z)-octadecenoyl-[ACP] + holo-[ACP] + CO2 [RHEA:55040]
Member: [acyl-carrier-protein] S-malonyltransferase (EC 2.3.1.39). Genes: fabD (CYR34_01770, A0A2N5ETB8)
  holo-[ACP] + malonyl-CoA = malonyl-[ACP] + CoA [RHEA:41792]
Other members. Genes: CYR34_11385 (A0A2N5EMK8), CYR34_04280 (A0A2N5ES91), acpP (CYR34_01760, A0A2N5ETB4)
